# Flagellar assembly - Sagittula stellata
KEGG pathway sstl02040
Organism: Sagittula stellata (Prokaryotes > Bacteria > Alphaproteobacteria > Sagittula)
The steps and any description are KEGG's general ones. This genome's genes are matched to them by orthology.
Only part of this genome's gene assignments is listed here.
Class: Cellular Processes > Cell motility

Genes:
* ABFK29_01705: FlgB family protein [K02387]
* flgC (ABFK29_01700): flagellar basal-body rod protein FlgC [K02388]
* flgG (ABFK29_01680): flagellar basal-body rod protein FlgG [K02392]
* flgH (ABFK29_01670): flagellar L-ring protein FlgH [K02393]
* flgK (ABFK29_01620): flagellar hook-associated protein 1 [K02396]
* flhA (ABFK29_01645): flagellar biosynthesis protein FlhA [K02400]
* ABFK29_14855: flagellin [K02406]
* ABFK29_14860: flagellin [K02406]
* fliE (ABFK29_01695): flagellar hook-basal body complex protein FliE [K02408]
* fliF (ABFK29_01190): flagellar M-ring protein FliF [K02409]
* ABFK29_01710: FliI/YscN family ATPase [K02412; EC 7.4.2.8]
* ABFK29_01195: flagellar basal body-associated FliL family protein [K02415]
* fliP (ABFK29_01175): flagellar biosynthesis protein FliP [K02419]
* ABFK29_01690: flagellar biosynthetic protein FliQ [K02420]
* motA (ABFK29_01635): chemotaxis protein MotA [K02556]
* rpoD (ABFK29_16830): RNA polymerase primary sigma factor [K03086]
